Two-component system - Thermospira aquatica
KEGG pathway taqu02020
Organism: Thermospira aquatica (Prokaryotes > Bacteria > Spirochaetota > Thermospira)
Derived from the reference map by orthology, which does not show that the pathway is active here.
Only part of this genome's gene assignments is listed here.
Class: Environmental Information Processing > Signal transduction

[Interactions and regulation (reference wiring, genes placed by orthology)]
* Nitrogen is linked to KDW03_04390 [ntrY] (relation type not given).
* The complex of KDW03_00725 [cheA] + KDW03_00730 [mcp] activates KDW03_00750 [cheB] by phosphorylation.
* KDW03_00750 [cheB] inhibits KDW03_00730 [mcp] by demethylation.
* KDW03_08455 [cheR]/KDW03_11820 [cheR] activates KDW03_00730 [mcp] by methylation.

[Genes]
* KDW03_08455: protein-glutamate O-methyltransferase CheR [K00575; EC 2.1.1.80]
* KDW03_11820: protein-glutamate O-methyltransferase CheR [K00575; EC 2.1.1.80]
* KDW03_00005: alkaline phosphatase [K01077; EC 3.1.3.1]
* KDW03_09965: glutamine synthetase III [K01915; EC 6.3.1.2]
* pstS (KDW03_09120): phosphate transport system substrate-binding protein [K02040]
* dnaA (KDW03_08105): chromosomal replication initiator protein [K02313]
* whiG (KDW03_01325): RNA polymerase sigma factor FliA [K02405]
* KDW03_07445: flagellin [K02406]
* KDW03_03615: motility protein A [K02556]
* KDW03_09960: sigma 54-interacting transcriptional regulator [K02584]
* KDW03_00730: cache domain-containing protein [K03406]
* KDW03_00725: Hpt domain-containing protein [K03407; EC 2.7.13.3]
* KDW03_00750: chemotaxis response regulator protein-glutamate methylesterase [K03412; EC 3.1.1.61, 3.5.1.44]
* csrA (KDW03_06340): carbon storage regulator [K03563]
* KDW03_08760: M15 family metallopeptidase [K08641; EC 3.4.13.22]
* KDW03_04390: HAMP domain-containing protein [K13598; EC 2.7.13.3]
